A KEGG organism pathway
Organism: Calliphora vicina (urban bluebottle blowfly) (Eukaryotes > Animals > Insects > Diptera)
The steps and any description are KEGG's general ones. This genome's genes are matched to them by orthology.
Only part of this genome's gene assignments is listed here.

Reaction sequence 1:
1) Ethanolamine => Ethanolamine phosphate. ATP + Ethanolamine <=> ADP + Ethanolamine phosphate (R01468, EC 2.7.1.82). Catalysed by ethanolamine kinase: eas (135956439); choline/ethanolamine kinase: 135952388.
2) Ethanolamine phosphate => CDP-ethanolamine. CTP + Ethanolamine phosphate <=> Diphosphate + CDP-ethanolamine (R02038, EC 2.7.7.14). Catalysed by ethanolamine-phosphate cytidylyltransferase: Pect (135952256).
3) CDP-ethanolamine => Phosphatidylethanolamine. CDP-ethanolamine + 1,2-Diacyl-sn-glycerol <=> CMP + Phosphatidylethanolamine (R02057, EC 2.7.8.1). Catalysed by ethanolaminephosphotransferase: bbc (135962536).

Reaction sequence 2 (genes listed for only part of it):
1) Choline => Choline phosphate. ATP + Choline <=> ADP + Choline phosphate (R01021, EC 2.7.1.32). Catalysed by choline/ethanolamine kinase: 135952388.
2) Choline phosphate => CDP-choline. CTP + Choline phosphate <=> Diphosphate + CDP-choline (R01890, EC 2.7.7.15). Catalysed by choline-phosphate cytidylyltransferase: 135953250.
3) CDP-choline => Phosphatidylcholine. Reaction R01321.

Reaction sequence 3 (genes listed for only part of it):
1) Phosphatidate => CDP-diacylglycerol. CTP + Phosphatidate <=> Diphosphate + CDP-diacylglycerol (R01799, EC 2.7.7.41). Catalysed by phosphatidate cytidylyltransferase: Cds (135954231).
2) CDP-diacylglycerol => Phosphatidylserine. Reaction R01800.
3) Phosphatidylserine => Phosphatidylethanolamine. Phosphatidylserine <=> Phosphatidylethanolamine + CO2 (R02055, EC 4.1.1.65). Catalysed by phosphatidylserine decarboxylase: Pisd (135963430).

Further reactions:
* Choline => Acetylcholine. Acetyl-CoA + Choline <=> CoA + Acetylcholine (R01023, EC 2.3.1.6). Catalysed by choline O-acetyltransferase: ChAT (135963684).
* Acetylcholine => Choline. Acetylcholine + H2O <=> Choline + Acetate (R01026, EC 3.1.1.7). Catalysed by acetylcholinesterase: 135963701, Ace (135963764).
* Phosphatidylcholine => Phosphatidate. Phosphatidylcholine + H2O <=> Phosphatidate + Choline (R01310, EC 3.1.4.4). Catalysed by phospholipase D1/2: Pld (135959898); phospholipase D3/4: 135949985.
* Phosphatidate => 1,2-Diacyl-sn-glycerol. Phosphatidate + H2O <=> 1,2-Diacyl-sn-glycerol + Orthophosphate (R02239, EC 3.1.3.4). Catalysed by phospholipid phosphatase: 135955699, wun (135960624); phosphatidate phosphatase LPIN: Lpin (135960227); diacylglycerol diphosphate phosphatase / phosphatidate phosphatase: 135949389.
* 1,2-Diacyl-sn-glycerol => Phosphatidate. ATP + 1,2-Diacyl-sn-glycerol <=> ADP + Phosphatidate (R02240, EC 2.7.1.107). Catalysed by diacylglycerol kinase (ATP): 135948819, rdgA (135959311), Dgkepsilon (135961838), Dgk (135961887), 135963474.
* Phosphatidylcholine => 1-Acyl-sn-glycero-3-phosphocholine. Phosphatidylcholine + H2O <=> 1-Acyl-sn-glycero-3-phosphocholine + Fatty acid (R01315, EC 3.1.1.4). Catalysed by secretory phospholipase A2: GXIVsPLA2 (135953946), 135957841, GIIIspla2 (135958273), sPLA2 (135960880), 135963781; calcium-independent phospholipase A2: iPLA2-VIA (135953485).
* 1-Acyl-sn-glycero-3-phosphocholine => Phosphatidylcholine. Acyl-CoA + 1-Acyl-sn-glycero-3-phosphocholine <=> CoA + Phosphatidylcholine (R01318, EC 2.3.1.23). Catalysed by lysophosphatidylcholine acyltransferase / lyso-PAF acetyltransferase: LPCAT (135957893); lysophospholipid acyltransferase 5: nes (135953473).
* 1-Acyl-sn-glycero-3-phosphocholine => sn-Glycero-3-phosphocholine. 1-Acyl-sn-glycero-3-phosphocholine + H2O <=> sn-Glycero-3-phosphocholine + Fatty acid (R02746, EC 3.1.1.5). Catalysed by lysophospholipase III: 135952372; lysophospholipid hydrolase: sws (135956306).
* sn-Glycerol 3-phosphate <=> Glycerone phosphate. sn-Glycerol 3-phosphate + NAD+ <=> Glycerone phosphate + NADH + H+ (R00842, EC 1.1.1.8). Catalysed by glycerol-3-phosphate dehydrogenase (NAD+): Gpdh1 (135948696), 135959525.
* Glycerone phosphate => Acylglycerone phosphate. Acyl-CoA + Glycerone phosphate <=> CoA + Acylglycerone phosphate (R01013, EC 2.3.1.42). Catalysed by glyceronephosphate O-acyltransferase: Dhap-at (135954843).
* 1-Acyl-sn-glycerol 3-phosphate => Phosphatidate. Phosphatidate + CoA <=> 1-Acyl-sn-glycerol 3-phosphate + Acyl-CoA (R02241, EC 2.3.1.51). Catalysed by lysophosphatidate acyltransferase: Agpat1 (135956709); lysophosphatidic acid acyltransferase / lysophosphatidylinositol acyltransferase: 135953881.
* sn-Glycerol 3-phosphate <=> Glycerone phosphate. sn-Glycerol 3-phosphate + FAD <=> Glycerone phosphate + FADH2 (R00848, EC 1.1.5.3). Catalysed by glycerol-3-phosphate dehydrogenase: Gpo1 (135960458).
* sn-Glycerol 3-phosphate => 1-Acyl-sn-glycerol 3-phosphate. sn-Glycerol 3-phosphate + Acyl-CoA <=> 1-Acyl-sn-glycerol 3-phosphate + CoA (R00851, EC 2.3.1.15). Catalysed by glycerol-3-phosphate O-acyltransferase 1/2: mino (135964289).
* Phosphatidylcholine => Phosphatidylserine. Phosphatidylcholine + L-Serine <=> Phosphatidylserine + Choline (R07377). Catalysed by phosphatidylserine synthase 1: l(3)77CDf (135955079).
* 2-Acyl-sn-glycero-3-phosphocholine => sn-Glycero-3-phosphocholine. 2-Acyl-sn-glycero-3-phosphocholine + H2O <=> sn-Glycero-3-phosphocholine + Fatty acid (R02747, EC 3.1.1.5). Catalysed by lysophospholipase II: Apt1 (135955030); lysophospholipid hydrolase: sws.
* Phosphatidylethanolamine => Phosphatidate. Phosphatidylethanolamine + H2O <=> Ethanolamine + Phosphatidate (R02051, EC 3.1.4.4). Catalysed by phospholipase D1/2: Pld; phospholipase D3/4: 135949985.
* Phosphatidylethanolamine => Ethanolamine phosphate + 1,2-Diacyl-sn-glycerol. Phosphatidylethanolamine + H2O <=> 1,2-Diacyl-sn-glycerol + Ethanolamine phosphate (R02052, EC 3.1.4.62). Catalysed by ceramide phosphoethanolamine synthase / phosphatidylethanolamine phospholipase C: SMSr (135955248).
* Ethanolamine phosphate => Acetaldehyde. Ethanolamine phosphate + H2O <=> Acetaldehyde + Ammonia + Orthophosphate (R00748, EC 4.2.3.2). Catalysed by ethanolamine-phosphate phospho-lyase: 135957194.
* Phosphatidylethanolamine => 1-Acyl-sn-glycero-3-phosphoethanolamine. Phosphatidylethanolamine + H2O <=> 1-Acyl-sn-glycero-3-phosphoethanolamine + Fatty acid (R02053, EC 3.1.1.4). Catalysed by secretory phospholipase A2: GXIVsPLA2, 135957841, GIIIspla2, sPLA2, 135963781; calcium-independent phospholipase A2: iPLA2-VIA.
* 1-Acyl-sn-glycero-3-phosphoethanolamine => sn-Glycero-3-phosphoethanolamine. 1-Acyl-sn-glycero-3-phosphoethanolamine + H2O <=> Fatty acid + sn-Glycero-3-phosphoethanolamine (R03416, EC 3.1.1.5). Catalysed by lysophospholipid hydrolase: sws.
* 1-Acyl-sn-glycero-3-phosphoethanolamine => Phosphatidylethanolamine. Phosphatidylethanolamine + CoA <=> 1-Acyl-sn-glycero-3-phosphoethanolamine + Acyl-CoA (R04480, EC 2.3.1.23). Catalysed by lysophospholipid acyltransferase 5: nes.
* 2-Acyl-sn-glycero-3-phosphoethanolamine => sn-Glycero-3-phosphoethanolamine. 2-Acyl-sn-glycero-3-phosphoethanolamine + H2O <=> Fatty acid + sn-Glycero-3-phosphoethanolamine (R03417, EC 3.1.1.5). Catalysed by lysophospholipase II: Apt1; lysophospholipid hydrolase: sws.
* CDP-diacylglycerol => Phosphatidylglycerophosphate. CDP-diacylglycerol + sn-Glycerol 3-phosphate <=> CMP + Phosphatidylglycerophosphate (R01801, EC 2.7.8.5). Catalysed by CDP-diacylglycerol---glycerol-3-phosphate 3-phosphatidyltransferase: PGS1 (135964140).
* CDP-diacylglycerol + Phosphatidylglycerol => Cardiolipin. Phosphatidylglycerol + CDP-diacylglycerol <=> Cardiolipin + CMP (R02030, EC 2.7.8.41). Catalysed by cardiolipin synthase (CMP-forming): CLS (135964024).
* Monolysocardiolipin => Cardiolipin. Acyl-CoA + Monolysocardiolipin <=> CoA + Cardiolipin (R09037, EC 2.3.1.-). Catalysed by monolysocardiolipin acyltransferase: Taz (135962111).
* CDP-diacylglycerol => 1-Phosphatidyl-D-myo-inositol. CDP-diacylglycerol + myo-Inositol <=> CMP + 1-Phosphatidyl-D-myo-inositol (R01802, EC 2.7.8.11). Catalysed by CDP-diacylglycerol--inositol 3-phosphatidyltransferase: Pis (135956922).
* 1-Acylglycerophosphoinositol => 1-Phosphatidyl-D-myo-inositol. Acyl-CoA + 1-Acylglycerophosphoinositol <=> CoA + 1-Phosphatidyl-D-myo-inositol (R09034, EC 2.3.1.-). Catalysed by lysophospholipid acyltransferase 7: frj (135949975); lysophosphatidic acid acyltransferase / lysophosphatidylinositol acyltransferase: 135953881.
* 1-Acyl-sn-glycero-3-phosphoserine => Phosphatidylserine. Acyl-CoA + 1-Acyl-sn-glycero-3-phosphoserine <=> CoA + Phosphatidylserine (R09035, EC 2.3.1.-). Catalysed by lysophospholipid acyltransferase 5: nes.
* 1-Acyl-sn-glycero-3-phosphoglycerol => Phosphatidylglycerol. Acyl-CoA + 1-Acyl-sn-glycero-3-phosphoglycerol <=> CoA + Phosphatidylglycerol (R09036, EC 2.3.1.-). Catalysed by lysophosphatidylcholine acyltransferase / lyso-PAF acetyltransferase: LPCAT.

Name of this pathway: Glycerophospholipid metabolism - Calliphora vicina (urban bluebottle blowfly)
KEGG pathway cvj00564
Class: Metabolism > Lipid metabolism

Modules complete in this genome:
* Phosphatidylethanolamine (PE) biosynthesis, ethanolamine => PE (M00092)
